One subsystem of Path2Models BMID000000140306, a genome-scale metabolic model of Paenibacillus terrae (strain HPL-003): 10 reactions and 14 genes.
The model assigns no subsystems; reactions are grouped by the KEGG pathway of their KEGG reaction, so a group may be only a fragment of its pathway. Arrows are two-way because the pipeline did not curate directions.

- (6R)-5,10-methylenetetrahydrofolate + H2O + glycine <-> L-serine + (6S)-5,6,7,8-tetrahydrofolate in the intracellular. 5,10-Methylenetetrahydrofolate:glycine hydroxymethyltransferase (EC 2.1.2.1), encoded by HPL003_04815 or HPL003_27550. KEGG R00945.
- H2O + gamma-Glutamyl-beta-cyanoalanine <-> H(+) + 3-cyano-L-alaninate + L-glutamate in the intracellular. (5-Glutamyl)-peptide:amino-acid 5-glutamyltransferase (EC 2.3.2.2), encoded by HPL003_22065. KEGG R03970.
- H2O + gamma-glutamyl-beta-aminopropiononitrile <-> β-aminopropionitrile + L-glutamate in the intracellular. gamma-Glutamyl-beta-aminopropiononitrile amidohydrolase (EC 2.3.2.2), encoded by HPL003_22065. KEGG R03971.
- H2O + linamarin <-> beta-D-glucose + 2-hydroxy-2-methylpropanenitrile in the intracellular. RXN-5341.c (EC 3.2.1.21), encoded by HPL003_02950 or HPL003_03375 or HPL003_05370 or HPL003_09190 or HPL003_12510 or HPL003_13590 or HPL003_21835. KEGG R10040.
- beta-D-glucose + (2R)-2-hydroxy-2-methylbutanenitrile <-> lotaustralin + H2O in the intracellular. RXN-9674.c (EC 3.2.1.21), encoded by HPL003_02950 or HPL003_03375 or HPL003_05370 or HPL003_09190 or HPL003_12510 or HPL003_13590 or HPL003_21835. KEGG R10039.
- H2O + dhurrin <-> beta-D-glucose + (S)-4-hydroxymandelonitrile in the intracellular. RXN-9588.c (EC 3.2.1.-, 3.2.1.21), encoded by HPL003_02950 or HPL003_03375 or HPL003_05370 or HPL003_09190 or HPL003_12510 or HPL003_13590 or HPL003_21835. KEGG R10035.
- H2O + (R)-amygdalin <-> (R)-prunasin + D-glucopyranose in the intracellular. amygdalin beta-glucosidase (EC 3.2.1.117, 3.2.1.21), encoded by HPL003_02950 or HPL003_03375 or HPL003_05370 or HPL003_09190 or HPL003_12510 or HPL003_13590 or HPL003_21835. KEGG R02985.
- H2O + (R)-prunasin <-> mandelonitrile + D-glucopyranose in the intracellular. (R)-Prunasin beta-D-glucohydrolase (EC 3.2.1.118, 3.2.1.21), encoded by HPL003_02950 or HPL003_03375 or HPL003_05370 or HPL003_09190 or HPL003_12510 or HPL003_13590 or HPL003_21835. KEGG R02558.
- NH4(+) + L-aspartate(1-) <-> L-asparagine zwitterion + H2O in the intracellular. L-Asparagine amidohydrolase (EC 3.5.1.1, 3.5.1.38, 3.5.5.4), encoded by HPL003_06490 or HPL003_11735 or HPL003_00580 or HPL003_14060. KEGG R00485.
- H(+) + diphosphate(3-) + AMP + L-asparagine zwitterion <-> NH4(+) + ATP + L-aspartate(1-) in the intracellular. L-aspartate:ammonia ligase (AMP-forming) (EC 6.3.1.1, 6.3.5.4), encoded by HPL003_00580 or HPL003_06490 or HPL003_11735 or HPL003_14060. KEGG R00483.

Genes: HPL003_06490, HPL003_11735, HPL003_00580, HPL003_14060, HPL003_04815, HPL003_27550, HPL003_22065, HPL003_02950, HPL003_03375, HPL003_05370, HPL003_09190, HPL003_12510, HPL003_13590, HPL003_21835

Subsystem: Cyanoamino acid metabolism